Organism: Lolium perenne
Source: MapMan bin assignment (PLAZA 5.0)

Genes assigned to this bin (1):
- V3.Lp_chr6_0G11044

MapMan bin: Vesicle trafficking > post-Golgi trafficking > target membrane fusion > regulation > tethering factor (TNO1)
Identifier: 22.3.5.2.2
Parent bin: Vesicle trafficking > post-Golgi trafficking > target membrane fusion > regulation
